RNA processing > pre-RNA splicing > U2-type-intron-specific major spliceosome > U2 small nuclear ribonucleoprotein particle (snRNP) > splicing factor 3B complex
Beta vulgaris subsp. vulgaris, MapMan bin assignment (MapMan store resource 534)

Identifier: 16.1.1.2.4
Parent bin: RNA processing > pre-RNA splicing > U2-type-intron-specific major spliceosome > U2 small nuclear ribonucleoprotein particle (snRNP)
Child terms with annotated genes: RNA processing > pre-RNA splicing > U2-type-intron-specific major spliceosome > U2 small nuclear ribonucleoprotein particle (snRNP) > splicing factor 3B complex > component SF3B1/SAP155 (1); RNA processing > pre-RNA splicing > U2-type-intron-specific major spliceosome > U2 small nuclear ribonucleoprotein particle (snRNP) > splicing factor 3B complex > component SF3B2/SAP145 (1); RNA processing > pre-RNA splicing > U2-type-intron-specific major spliceosome > U2 small nuclear ribonucleoprotein particle (snRNP) > splicing factor 3B complex > component SF3B3/SAP130 (2); RNA processing > pre-RNA splicing > U2-type-intron-specific major spliceosome > U2 small nuclear ribonucleoprotein particle (snRNP) > splicing factor 3B complex > component SF3B4/SAP49 (1); RNA processing > pre-RNA splicing > U2-type-intron-specific major spliceosome > U2 small nuclear ribonucleoprotein particle (snRNP) > splicing factor 3B complex > component SF3B5/SAP10 (1); RNA processing > pre-RNA splicing > U2-type-intron-specific major spliceosome > U2 small nuclear ribonucleoprotein particle (snRNP) > splicing factor 3B complex > component SF3B6/SAP14a (4); RNA processing > pre-RNA splicing > U2-type-intron-specific major spliceosome > U2 small nuclear ribonucleoprotein particle (snRNP) > splicing factor 3B complex > component SF3B7/SAP14b (2)

RNA processing > pre-RNA splicing > U2-type-intron-specific major spliceosome > U2 small nuclear ribonucleoprotein particle (snRNP) > splicing factor 3B complex > component SF3B1/SAP155 (1):
- bv1_019710_ccjj

RNA processing > pre-RNA splicing > U2-type-intron-specific major spliceosome > U2 small nuclear ribonucleoprotein particle (snRNP) > splicing factor 3B complex > component SF3B2/SAP145 (1):
bv8_183700_zsqt

RNA processing > pre-RNA splicing > U2-type-intron-specific major spliceosome > U2 small nuclear ribonucleoprotein particle (snRNP) > splicing factor 3B complex > component SF3B3/SAP130 (2):
- bv2_046080_szqj
- bv3_067160_twjk

RNA processing > pre-RNA splicing > U2-type-intron-specific major spliceosome > U2 small nuclear ribonucleoprotein particle (snRNP) > splicing factor 3B complex > component SF3B4/SAP49 (1):
- bv6_137630_upio

RNA processing > pre-RNA splicing > U2-type-intron-specific major spliceosome > U2 small nuclear ribonucleoprotein particle (snRNP) > splicing factor 3B complex > component SF3B5/SAP10 (1):
- bv3_048890_kccx

RNA processing > pre-RNA splicing > U2-type-intron-specific major spliceosome > U2 small nuclear ribonucleoprotein particle (snRNP) > splicing factor 3B complex > component SF3B6/SAP14a (4):
- bv5_099800_kgtq
- bv1_017830_dnqp
- bv9_215670_canf
- bv6_135900_iwrn

RNA processing > pre-RNA splicing > U2-type-intron-specific major spliceosome > U2 small nuclear ribonucleoprotein particle (snRNP) > splicing factor 3B complex > component SF3B7/SAP14b (2):
- bv7_171930_dtjm
- bv1_007220_eddx
